Fatty acid biosynthesis in Salmonirosea aquatica

Class: Lipid metabolism. Proteins placed by automatic annotation (unreviewed entries).

Member: beta-ketoacyl-[acyl-carrier-protein] synthase III (EC 2.3.1.180). Genes: fabH (GBK04_13070, A0A7C9BG47), fabH (GBK04_04175, A0A7C9F2F2), fabH (GBK04_27575, A0A7C9FZL6)
  malonyl-[ACP] + acetyl-CoA + H(+) = 3-oxobutanoyl-[ACP] + CO2 + CoA [RHEA:12080]
Member: 3-oxoacyl-[acyl-carrier-protein] reductase (EC 1.1.1.100). Genes: fabG (GBK04_01215, A0A7C9BEW1), fabG (GBK04_12300, A0A7C9F915)
  a (3R)-hydroxyacyl-[ACP] + NADP(+) = a 3-oxoacyl-[ACP] + NADPH + H(+) [RHEA:17397]
Member: beta-ketoacyl-[acyl-carrier-protein] synthase I (EC 2.3.1.41); beta-ketoacyl-[acyl-carrier-protein] synthase II (EC 2.3.1.179). Genes: fabF (GBK04_12145, A0A7C9BCJ9), fabF (GBK04_20845, A0A7C9FPX4)
  a fatty acyl-[ACP] + malonyl-[ACP] + H(+) = a 3-oxoacyl-[ACP] + holo-[ACP] + CO2 [RHEA:22836]
  (9Z)-hexadecenoyl-[ACP] + malonyl-[ACP] + H(+) = 3-oxo-(11Z)-octadecenoyl-[ACP] + holo-[ACP] + CO2 [RHEA:55040]
Other members. Genes: accB (GBK04_13080, A0A7C9BH38), acpP (GBK04_12140, A0A7C9BHT6)
